A KEGG organism pathway
Organism: Afipia carboxydohydrogena (Prokaryotes > Bacteria > Alphaproteobacteria > Afipia)
The steps and any description are KEGG's general ones. This genome's genes are matched to them by orthology.

Interactions and regulation (reference wiring, genes placed by orthology):
  Key: -> activation, -| inhibition, => induced expression, =| repressed expression, --- binding, -+- dissociation, ..> indirect effect, -/- lost interaction, ... state change.
  AFIC_002018 [pleC] -> AFIC_001424 [pleD] (phosphorylation)
  AFIC_002018 [pleC] -| AFIC_001423 [divK] (dephosphorylation)
  AFIC_002018 [pleC] --- AFIC_002109 [divJ]
  AFIC_001423 [divK] -| AFIC_001141 [cckA]
  AFIC_001141 [cckA] -> AFIC_002587 [chpT] (phosphorylation)
  AFIC_002587 [chpT] -> AFIC_002581 [ctrA] (phosphorylation)
  AFIC_002587 [chpT] -| AFIC_000753 [cpdR] (phosphorylation)
  AFIC_002581 [ctrA] => AFIC_001423 [divK]; AFIC_000971 [ftsQ]; ftsZ; ftsA; ftsW; murG; AFIC_002377 [ccrM]; AFIC_000592 [flp]/AFIC_001167 [flp]; AFIC_001424 [pleD]
  AFIC_002109 [divJ] -> AFIC_001423 [divK]; AFIC_001424 [pleD] (phosphorylation)
  dnaA => AFIC_001920 [dnaB]
  the complex of AFIC_001538 [clpP] + clpX -| AFIC_002581 [ctrA]
  the complex of AFIC_001538 [clpP] + clpX -| AFIC_000753 [cpdR]

Genes:
  AFIC_001538: ATP-dependent Clp protease proteolytic subunit [K01358; EC 3.4.21.92]
  dnaA (AFIC_000001): chromosomal replication initiator protein DnaA [K02313]
  AFIC_001920: replicative DNA helicase [K02314; EC 5.6.2.3]
  AFIC_001424: PleD family two-component system response regulator [K02488; EC 2.7.7.65]
  murG (AFIC_000966): undecaprenyldiphospho-muramoylpentapeptide beta-N-acetylglucosaminyltransferase [K02563; EC 2.4.1.227]
  AFIC_000592: Flp family type IVb pilin [K02651]
  AFIC_001167: Flp family type IVb pilin [K02651]
  ftsZ (AFIC_000973): cell division protein FtsZ [K03531]
  clpX (AFIC_001539): ATP-dependent Clp protease ATP-binding subunit ClpX [K03544]
  ftsW (AFIC_000965): putative lipid II flippase FtsW [K03588; EC 2.4.99.28]
  AFIC_000971: cell division protein FtsQ/DivIB [K03589]
  ftsA (AFIC_000972): cell division protein FtsA [K03590]
  AFIC_002018: HAMP domain-containing histidine kinase [K07716; EC 2.7.13.3]
  AFIC_002109: PAS domain-containing sensor histidine kinase [K11357; EC 2.7.13.3]
  AFIC_001423: response regulator [K11443]
  rseP (AFIC_001588): RIP metalloprotease RseP [K11749; EC 3.4.24.-]
  AFIC_002377: DNA methyltransferase [K13581; EC 2.1.1.72]
  AFIC_002581: response regulator transcription factor [K13584]
  AFIC_001141: PAS domain-containing protein [K13587; EC 2.7.13.3]
  AFIC_002587: histidine phosphotransferase family protein [K13588]
  AFIC_000753: response regulator [K13589]

Name of this pathway: Cell cycle - Caulobacter - Afipia carboxydohydrogena
KEGG pathway pcax04112
Class: Cellular Processes > Cell growth and death
